MapMan bin: 14 > 3 > 2 > 1 > 2
Species: Solanum tuberosum
Database: MapMan bin assignment (Mercator4 v7, UniTato)
Identifier: 14.3.2.1.2
Parent bin: 14 > 3 > 2 > 1

Genes assigned to this bin (1):
- Soltu.DM.10G030100
